One subsystem of EMBL GEMs Patulibacter americanus DSM 16676, a genome-scale metabolic model of Patulibacter americanus DSM 16676: 3 reactions and 2 genes.
The model file names no subsystems; reactions are grouped by the subsystem or pathway that their identifiers have in BiGG, VMH, KEGG or MetaCyc, so a group may be only a fragment of its pathway.

reaction | equation | compartment | EC | gene rule | PMID
Acetoin dehydrogenase | NAD+ + R Acetoin -> H+ + NADH + Diacetyl | cytosol | 1.1.1.303 | WP_028721803.1 | -
Acetoin dehydrogenase | NADP+ + R Acetoin -> H+ + NADPH + Diacetyl | cytosol | - | WP_028721803.1 | -
HCO3 equilibration reaction | CO2 + H2O <-> H+ + Bicarbonate | cytosol | 4.2.1.1 | WP_022930493.1 (can also be spontaneous) | -

Subsystem: Butanoate metabolism